Signaling pathways regulating pluripotency of stem cells - Neomonachus schauinslandi (Hawaiian monk seal)
KEGG pathway nsu04550
Organism: Neomonachus schauinslandi (Hawaiian monk seal) (Eukaryotes > Animals > Mammals > Carnivora)
Derived from the reference map by orthology, which does not show that the pathway is active here.
Class: Cellular Processes > Cellular community - eukaryotes

Pluripotent stem cells (PSCs) are basic cells with an indefinite self-renewal capacity and the potential to generate all the cell types of the three germinal layers. The types of PSCs known to date include embryonic stem (ES) and induced pluripotent stem (iPS) cells. ES cells are derived from the inner cell mass (ICM) of blastocyst-stage embryos. iPS cells are generated by reprogramming somatic cells back to pluripotent state with defined reprogramming factors, Oct4, Sox2, Klf4 and c-Myc (also known as Yamanaka factors). PSCs including ES cells and iPS cells are categorized into two groups by their morphology, gene expression profile and external signal dependence. Conventional mouse-type ES/iPS cells are called 'naive state' cells. They are mainly maintained under the control of LIF and BMP signaling. On the other hand, human-type ES/iPS cells, which are in need of Activin and FGF signaling, are termed 'primed state'. However, these signaling pathways converge towards the activation of a core transcriptional network that is similar in both groups and involves OCt4, Nanog and Sox2. The three transcription factors and their downstream target genes coordinately promote self-renewal and pluripotency.

## Interactions and regulation (reference wiring, genes placed by orthology)
- LIF activates LIFR/IL6ST.
- LIFR/IL6ST activates JAK1/JAK2/JAK3, GRB2 and PIK3CB group (PIK3CB, PIK3CD, PIK3CA, PIK3R2, PIK3R1, 110575009 [PIK3R1_2_3]).
- PIK3CB group indirectly activates AKT1/AKT3/AKT2.
- GRB2 indirectly activates MAP2K1/MAP2K2.
- MAP2K1/MAP2K2 activates MAPK1/MAPK3 by phosphorylation.
- MAPK1/MAPK3 inhibits TBX3.
- TBX3 induces expression of NANOG.
- NANOG induces expression of POU5F1.
- POU5F1 induces expression of SOX2.
- SOX2 induces expression of NANOG.
- JAK1/JAK2/JAK3 activates STAT3.
- STAT3 induces expression of KLF4 and MYC.
- KLF4 induces expression of SOX2.
- INHBA group (INHBA, INHBB, INHBC, INHBE) activates ACVR1B group (ACVR1B, ACVR1C, ACVR2A, ACVR2B).
- ACVR1B group activates SMAD2/SMAD3/110583310 [SMAD2].
- NODAL activates ACVR1B group.
- BMP4 activates BMPR1A group (BMPR1A, BMPR1B, ACVR1, BMPR2).
- BMPR1A group activates SMAD1/SMAD5/SMAD9.
- BMPR1A group indirectly inhibits MAPK1/MAPK3 and MAPK13 group (MAPK13, MAPK14, MAPK12, MAPK11).
- SMAD1/SMAD5/SMAD9 induces expression of DUSP9 and ID1 group (ID1, ID2, ID3, ID4).
- SMAD1/SMAD5/SMAD9 binds SMAD4.
- DUSP9 inhibits MAPK1/MAPK3.
- WNT1 group (WNT1, WNT2B, WNT2, WNT3, WNT4, WNT5B, WNT5A, WNT6, WNT7B, WNT7A, WNT8B, WNT8A, WNT9B, WNT9A, WNT10A, WNT10B, WNT11, WNT16) activates FZD2 group (FZD2, FZD3, FZD4, FZD8, FZD5, FZD6, FZD1, FZD7, FZD10, FZD9).
- FZD2 group activates DVL1/DVL3/DVL2.
- DVL1/DVL3/DVL2 inhibits GSK3B.
- GSK3B inhibits CTNNB1 by phosphorylation.
- CTNNB1 inhibits TCF3.
- TCF3 represses expression of ESRRB.
- The complex of APC/APC2 + AXIN1/AXIN2 + CTNNB1 activates TCF7.
- SMAD2/SMAD3/110583310 [SMAD2] binds SMAD4.
- FGF2 activates FGFR1 group (FGFR1, FGFR2, FGFR3, FGFR4).
- FGFR1 group activates HRAS group (HRAS, KRAS, NRAS, 123323805 [HRAS]) and PIK3CB group.
- HRAS group activates RAF1.
- RAF1 activates MAP2K1/MAP2K2 by phosphorylation.
- IGF1 activates IGF1R.
- IGF1R activates PIK3CB group.
- WNT1 group activates FZD2 group.
- GSK3B inhibits MYC by phosphorylation.

## Genes
- WNT2B (110580388): protein Wnt-2b [K00182]
- WNT2 (110588994): protein Wnt-2 [K00182]
- WNT3 (110570451): proto-oncogene Wnt-3 isoform X1 [K00312]
- WNT4 (110575377): protein Wnt-4 [K00408]
- WNT5B (110580933): protein Wnt-5b [K00444]
- WNT5A (110584850): protein Wnt-5a isoform X1 [K00444]
- WNT6 (110592208): protein Wnt-6 [K00445]
- WNT7B (110578288): protein Wnt-7b [K00572]
- WNT7A (110584915): protein Wnt-7a [K00572]
- WNT8B (110589521): protein Wnt-8b [K00714]
- WNT8A (110591217): protein Wnt-8a [K00714]
- PIK3CB (110570825): phosphatidylinositol 4,5-bisphosphate 3-kinase catalytic subunit beta isoform [K00922; EC 2.7.1.153]
- PIK3CD (110575119): phosphatidylinositol 4,5-bisphosphate 3-kinase catalytic subunit delta isoform isoform X1 [K00922; EC 2.7.1.153]
- PIK3CA (110582352): phosphatidylinositol 4,5-bisphosphate 3-kinase catalytic subunit alpha isoform [K00922; EC 2.7.1.153]
- WNT9B (110570486): protein Wnt-9b [K01064]
- WNT9A (110584597): protein Wnt-9a [K01064]
- WNT10A (110591938): protein Wnt-10a isoform X1 [K01357]
- WNT10B (110593622): protein Wnt-10b [K01357]
- WNT11 (110593438): protein Wnt-11 isoform X1 [K01384]
- WNT16 (110588989): protein Wnt-16 [K01558]
- APC (110590627): adenomatous polyposis coli protein isoform X1 [K02085]
- APC2 (110593901): adenomatous polyposis coli protein 2 isoform X1 [K02085]
- CTNNB1 (110569652): catenin beta-1 [K02105]
- AXIN1 (110587966): axin-1 isoform X1 [K02157]
- FZD2 (110573184): frizzled-2 [K02235]
- FZD3 (110588518): frizzled-3 [K02329]
- DVL1 (110575099): LOW QUALITY PROTEIN: segment polarity protein dishevelled homolog DVL-1 [K02353]
- DVL3 (110582453): segment polarity protein dishevelled homolog DVL-3 isoform X1 [K02353]
- DVL2 (110584453): segment polarity protein dishevelled homolog DVL-2 isoform X1 [K02353]
- FZD4 (110577197): frizzled-4 [K02354]
- FZD8 (110578691): LOW QUALITY PROTEIN: frizzled-8 [K02375]
- FZD5 (110592244): frizzled-5 [K02375]
- FZD6 (110578752): frizzled-6 isoform X1 [K02376]
- FZD1 (110579969): frizzled-1 [K02432]
- FZD7 (110591883): frizzled-7 [K02432]
- TCF7 (110590995): transcription factor 7 isoform X1 [K02620]
- PIK3R2 (110574558): phosphatidylinositol 3-kinase regulatory subunit beta isoform X1 [K02649]
- 110575009: phosphoinositide-3-kinase regulatory subunit alpha/beta/delta [K02649]
- PIK3R1 (110591287): phosphatidylinositol 3-kinase regulatory subunit alpha isoform X1 [K02649]
- HRAS (110582206): GTPase HRas isoform X1 [K02833]
- 123323805: GTPase HRas-like [K02833]
- FZD10 (110588325): frizzled-10 [K02842]
- FZD9 (110589803): frizzled-9 [K02842]
- GSK3B (110582720): glycogen synthase kinase-3 beta isoform X1 [K03083; EC 2.7.11.26]
- WNT1 (110593633): proto-oncogene Wnt-1 [K03209]
- FGFR1 (110573154): fibroblast growth factor receptor 1 isoform X2 [K04362; EC 2.7.10.1]
- GRB2 (110572604): growth factor receptor-bound protein 2 [K04364]
- RAF1 (110584928): RAF proto-oncogene serine/threonine-protein kinase isoform X2 [K04366; EC 2.7.11.1]
- MAP2K1 (110584045): dual specificity mitogen-activated protein kinase kinase 1 [K04368; EC 2.7.12.2]
- MAP2K2 (110593734): dual specificity mitogen-activated protein kinase kinase 2 [K04369; EC 2.7.12.2]
- MAPK1 (110578336): mitogen-activated protein kinase 1 isoform X1 [K04371; EC 2.7.11.24]
- MAPK3 (110589825): mitogen-activated protein kinase 3 [K04371; EC 2.7.11.24]
- MYC (110578930): myc proto-oncogene protein [K04377]
- AXIN2 (110570475): axin-2 isoform X1 [K04385]
- MAPK13 (110575614): mitogen-activated protein kinase 13 isoform X1 [K04441; EC 2.7.11.24]
- MAPK14 (110575674): mitogen-activated protein kinase 14 isoform X1 [K04441; EC 2.7.11.24]
- MAPK12 (110578302): mitogen-activated protein kinase 12 isoform X1 [K04441; EC 2.7.11.24]
- MAPK11 (110578303): mitogen-activated protein kinase 11 isoform X1 [K04441; EC 2.7.11.24]
- JAK2 (110584421): tyrosine-protein kinase JAK2 isoform X1 [K04447; EC 2.7.10.2]
- AKT1 (110571694): RAC-alpha serine/threonine-protein kinase [K04456; EC 2.7.11.1]
- AKT3 (110574156): RAC-gamma serine/threonine-protein kinase [K04456; EC 2.7.11.1]
- AKT2 (110590250): RAC-beta serine/threonine-protein kinase [K04456; EC 2.7.11.1]
- SMAD2 (110577095): mothers against decapentaplegic homolog 2 [K04500]
- 110583310: mothers against decapentaplegic homolog 2 isoform X1 [K04500]
- SMAD4 (110577109): mothers against decapentaplegic homolog 4 [K04501]
- BMP4 (110590602): bone morphogenetic protein 4 isoform X2 [K04662]
- NODAL (110589630): nodal homolog [K04666]
- INHBA (110592632): inhibin beta A chain [K04667]
- 110571363: LOW QUALITY PROTEIN: left-right determination factor 1-like [K04668]
- ACVR2A (110591839): activin receptor type-2A [K04670; EC 2.7.11.30]
- BMPR2 (110592042): bone morphogenetic protein receptor type-2 [K04671; EC 2.7.11.30]
- BMPR1A (110589569): bone morphogenetic protein receptor type-1A [K04673; EC 2.7.11.30]
- ACVR1 (110591797): activin receptor type-1 [K04675; EC 2.7.11.30]
- SMAD1 (110571265): mothers against decapentaplegic homolog 1 isoform X1 [K04676]
- ID1 (110579483): DNA-binding protein inhibitor ID1 [K04680]
- STAT3 (110573316): signal transducer and activator of transcription 3 isoform X5 [K04692]
- LIFR (110586153): leukemia inhibitory factor receptor [K05058]
- IL6ST (110590912): interleukin-6 receptor subunit beta isoform X1 [K05060]
- IGF1R (110572370): insulin-like growth factor 1 receptor [K05087; EC 2.7.10.1]
- FGFR2 (110592729): fibroblast growth factor receptor 2 isoform X1 [K05093; EC 2.7.10.1]
- FGFR3 (110569786): fibroblast growth factor receptor 3 isoform X1 [K05094; EC 2.7.10.1]
- FGFR4 (110588399): fibroblast growth factor receptor 4 isoform X1 [K05095; EC 2.7.10.1]
- LIF (110592547): leukemia inhibitory factor [K05419]
- IGF1 (110578055): insulin-like growth factor I isoform X1 [K05459]
- KRAS (110580861): GTPase KRas isoform X1 [K07827]
- NRAS (110580342): GTPase NRas [K07828]
- ONECUT1 (110583972): one cut domain, family member 1 (hepatocyte nuclear factor 6) [K08026]
- PAX6 (110575710): paired box protein 6 [K08031]
- ESRRB (110571463): steroid hormone receptor ERR2 isoform X2 [K08553]
- TCF3 (110593725): transcription factor E2-alpha isoform X1 [K09063]
- HAND1 (110587092): heart-and neural crest derivatives-expressed protein 1 [K09071]
- NEUROG1 (110591158): neurogenin 1 [K09081]
- REST (110590822): LOW QUALITY PROTEIN: RE1-silencing transcription factor [K09222]
- HOXA1 (110579986): homeobox protein HoxA/B/D1 [K09301]
- HOXD1 (110592289): homeobox protein HoxA/B/D1 [K09301]
- HOXB1 (110593070): homeobox protein HoxA/B/D1 [K09301]
- OTX1 (110588794): homeobox protein OTX1 [K09326]
- HESX1 (110584986): homeobox protein expressed in ES cells 1 [K09354]
- POU5F1 (110586710): POU domain transcription factor, class 5 [K09367]
- ISL1 (110586564): insulin gene enhancer protein ISL-1 [K09370]
- ZFHX3 (110592283): zinc finger homeobox protein 3 [K09378]
- NANOG (110581015): homeobox protein NANOG isoform X1 [K10164]
- TBX3 (110588233): T-box protein 3 [K10177]
- RIF1 (110592392): telomere-associated protein RIF1 [K11138]
- JAK1 (110571840): tyrosine-protein kinase JAK1 isoform X1 [K11217; EC 2.7.10.2]
- JAK3 (110574431): tyrosine-protein kinase JAK3 [K11218; EC 2.7.10.2]
- KAT6A (110573142): histone acetyltransferase KAT6A [K11305; EC 2.3.1.48]
- SETDB1 (110578595): histone-lysine N-methyltransferase SETDB1 [K11421; EC 2.1.1.366]
- BMI1 (110586585): polycomb complex protein BMI-1 isoform X1 [K11459]
- PCGF2 (110592864): polycomb group RING finger protein 2 isoform X1 [K11460]
- PCGF6 (110589152): LOW QUALITY PROTEIN: polycomb group RING finger protein 6 [K11470]
- JARID2 (110586854): protein Jumonji isoform X1 [K11478]
- PCGF1 (110588760): polycomb group RING finger protein 1 isoform X1 [K11487]
- PCGF3 (110569728): polycomb group RING finger protein 3 [K11488]
- PCGF5 (110589657): polycomb group RING finger protein 5 isoform X2 [K11489]
- ACVR1B (110593501): activin receptor type-1B [K13567; EC 2.7.11.30]
- ACVR1C (110592078): activin receptor type-1C isoform X1 [K13568; EC 2.7.11.30]
- BMPR1B (110572124): bone morphogenetic protein receptor type-1B [K13578; EC 2.7.11.30]
- ACVR2B (110594331): activin receptor type-2B [K13596; EC 2.7.11.30]
- SMARCAD1 (110572162): SWI\/SNF-related matrix-associated actin-dependent regulator of chromatin subfamily A containing DEAD\/H box 1 isoform X2 [K14439; EC 5.6.2.-]
- MEIS1 (110588707): homeobox protein Meis1 isoform X1 [K15613]
- SMAD5 (110590997): mothers against decapentaplegic homolog 5 [K16790]
- SMAD9 (110570309): mothers against decapentaplegic homolog 9 [K16791]
- SOX2 (110582513): transcription factor SOX2 (SOX group B) [K16796]
- ID2 (110587217): DNA-binding protein inhibitor ID-2 [K17693]
- ID3 (110574750): DNA-binding protein inhibitor ID3 [K17694]
- ID4 (110586651): DNA-binding protein inhibitor ID4 [K17695]
- KLF4 (110581575): krueppel-like factor 4 [K17846]
- MYF5 (110580204): myogenic factor 5 [K18484]
- ZIC3 (110575648): zinc finger protein ZIC 3 [K18487]
- DLX5 (110580060): homeobox protein DLX5 [K18489]
- ESX1 (110570345): homeobox protein ESX1 [K18491]
- LHX5 (110588337): LIM homeobox protein 5 [K18493]
- FGF2 (110573062): LOW QUALITY PROTEIN: fibroblast growth factor 2 [K18497]
- DUSP9 (110578105): dual specificity protein phosphatase 9 [K18498; EC 3.1.3.16, 3.1.3.48]
- SKIL (110591682): Ski-like protein [K18499]
- INHBB (110585684): inhibin beta B chain [K22687]
- INHBC (110577845): inhibin beta C chain [K22688]
- INHBE (110577847): LOW QUALITY PROTEIN: inhibin beta E chain [K22689]
- SMAD3 (110583782): mothers against decapentaplegic homolog 3 isoform X1 [K23605]
